Organism: Pedobacter steynii. Proteins placed by automatic annotation (unreviewed entries).

Member: glycine hydroxymethyltransferase (EC 2.1.2.1). Genes: glyA (BFS30_07000, A0A1D7QE06), glyA (SAMN05421820_105222, A0A1G9WNS8)
  (6R)-5,10-methylene-5,6,7,8-tetrahydrofolate + glycine + H2O = (6S)-5,6,7,8-tetrahydrofolate + L-serine [RHEA:15481]
Member: methylenetetrahydrofolate reductase (NADH) (EC 1.5.1.54); methylenetetrahydrofolate reductase [NAD(P)H] (EC 1.5.1.20). Genes: BFS30_07300 (A0A1D7QEF4), SAMN05421820_105284 (A0A1G9WUI6)
  (6S)-5-methyl-5,6,7,8-tetrahydrofolate + NAD(+) = (6R)-5,10-methylene-5,6,7,8-tetrahydrofolate + NADH + H(+) [RHEA:19821]
Member: methenyltetrahydrofolate cyclohydrolase (EC 3.5.4.9); methylenetetrahydrofolate dehydrogenase (NADP(+)) (EC 1.5.1.5). Genes: folD (BFS30_25860, A0A1D7QNQ7), folD (SAMN05421820_101666, A0A1G9KTX2)
  (6R)-5,10-methenyltetrahydrofolate + H2O = (6R)-10-formyltetrahydrofolate + H(+) [RHEA:23700]
  (6R)-5,10-methylene-5,6,7,8-tetrahydrofolate + NADP(+) = (6R)-5,10-methenyltetrahydrofolate + NADPH [RHEA:22812]

Pathway: tetrahydrofolate interconversion (one-carbon metabolism) in Pedobacter steynii.
